DUMP biosynthesis in Pirellulimonas nuda

Class: Pyrimidine metabolism. Proteins placed by automatic annotation (unreviewed entries).

Sub-pathway: dUMP from dCTP
Step 1 of 1: dCTP deaminase (dUMP-forming) (EC 3.5.4.30). Genes: dcd (Pla175_35310, A0A518DF90)
  dCTP + 2 H2O = dUMP + NH4(+) + diphosphate [RHEA:19205]
